# Cytoskeleton organisation > microfilament network > myosin microfilament-based motor protein activities > myosin receptor (MyoB)

Organism: Durio zibethinus
Source: MapMan bin assignment (PLAZA 5.0)

Genes assigned to this bin (12):
- Duzib251G0412
- Duzib133G0219
- Duzib205G0246
- Duzib211G0301
- Duzib084G0864
- Duzib268G0392
- Duzib068G1195
- Duzib248G0058
- Duzib138G1162
- Duzib177G0461
- Duzib128G1462
- Duzib133G0642

Identifier: 20.2.4.3
Parent bin: Cytoskeleton organisation > microfilament network > myosin microfilament-based motor protein activities
